Secondary metabolism > phenolics > flavonoid biosynthesis > isoflavonoids > isoflavone synthase
Daucus carota, MapMan bin assignment (PLAZA 5.0)

Identifier: 9.2.2.9.1
Parent bin: Secondary metabolism > phenolics > flavonoid biosynthesis > isoflavonoids

Genes assigned to this bin (4):
- DCAR_009043
- DCAR_020466
- DCAR_020467
- DCAR_023928
